A KEGG organism pathway
Organism: Pseudoalteromonas espejiana (Prokaryotes > Bacteria > other Gammaproteobacteria > Pseudoalteromonas)
Derived from the reference map by orthology, which does not show that the pathway is active here.

Reaction sequence 1:
Step 1: Choline => Betaine aldehyde. Choline + Acceptor <=> Betaine aldehyde + Reduced acceptor (R01025, EC 1.1.99.1). Catalysed by choline dehydrogenase: betA (PESP_b0684).
Step 2: Betaine aldehyde => Betaine. Betaine aldehyde + NAD+ + H2O <=> Betaine + NADH + 2 H+ (R02565, EC 1.2.1.8). Catalysed by betaine-aldehyde dehydrogenase: betB (PESP_b0685). Alternatively: Betaine aldehyde + NADP+ + H2O <=> Betaine + NADPH + 2 H+ (R02566, EC 1.2.1.8). Catalysed by betaine-aldehyde dehydrogenase: betB.

Reaction sequence 2 (genes listed for only part of it):
Step 1: Tetrahydrofolate <=> 5,10-Methylenetetrahydrofolate. 5,10-Methylenetetrahydrofolate + Glycine + H2O <=> Tetrahydrofolate + L-Serine (R00945, EC 2.1.2.1). Catalysed by glycine hydroxymethyltransferase: glyA (PESP_a0873).
Step 2: 5,10-Methylenetetrahydrofolate <=> 5,10-Methenyltetrahydrofolate. 5,10-Methylenetetrahydrofolate + NADP+ <=> 5,10-Methenyltetrahydrofolate + NADPH (R01220, EC 1.5.1.5). Catalysed by methylenetetrahydrofolate dehydrogenase (NADP+) / methenyltetrahydrofolate cyclohydrolase: folD (PESP_a2688).
Step 3: 5,10-Methenyltetrahydrofolate <=> 10-Formyltetrahydrofolate. 5,10-Methenyltetrahydrofolate + H2O <=> 10-Formyltetrahydrofolate + H+ (R01655, EC 3.5.4.9). Catalysed by methylenetetrahydrofolate dehydrogenase (NADP+) / methenyltetrahydrofolate cyclohydrolase: folD.
Step 4: 10-Formyltetrahydrofolate <=> Tetrahydrofolate. Reaction R00943. No gene is listed for this step.

Further reactions:
L-Methionine => S-Adenosyl-L-methionine. Orthophosphate + Diphosphate + S-Adenosyl-L-methionine <=> ATP + L-Methionine + H2O (R00177, EC 2.5.1.6). Catalysed by S-adenosylmethionine synthetase: metK (PESP_a3026).
5-Methyltetrahydrofolate <=> Tetrahydrofolate. 5-Methyltetrahydrofolate + L-Homocysteine <=> Tetrahydrofolate + L-Methionine (R00946, EC 2.1.1.13). Catalysed by 5-methyltetrahydrofolate--homocysteine methyltransferase: PESP_a1076, metH (PESP_a1078).
Tetrahydrofolate <=> 5,10-Methylenetetrahydrofolate. [Protein]-S8-aminomethyldihydrolipoyllysine + Tetrahydrofolate <=> Dihydrolipoylprotein + 5,10-Methylenetetrahydrofolate + Ammonia (R04125, EC 2.1.2.10). Catalysed by glycine cleavage system T protein (aminomethyltransferase): gcvT (PESP_a3246).
5,10-Methylenetetrahydrofolate <=> Dihydrofolate. dUMP + 5,10-Methylenetetrahydrofolate <=> Dihydrofolate + dTMP (R02101, EC 2.1.1.45). Catalysed by thymidylate synthase: thyA (PESP_a2929).
Dihydrofolate <=> Tetrahydrofolate. Tetrahydrofolate + NAD+ <=> Dihydrofolate + NADH + H+ (R00936, EC 1.5.1.3). Catalysed by dihydrofolate reductase: folA (PESP_a3384); dihydromonapterin reductase / dihydrofolate reductase: folM (PESP_a0088).
Dihydrofolate <=> Tetrahydrofolate. Tetrahydrofolate + NADP+ <=> Dihydrofolate + NADPH + H+ (R00939, EC 1.5.1.3). Catalysed by dihydrofolate reductase: folA; dihydromonapterin reductase / dihydrofolate reductase: folM.
5,10-Methenyltetrahydrofolate => Folinic acid. Folinic acid <=> 5,10-Methenyltetrahydrofolate + H2O (R02300, EC 2.1.2.10). Catalysed by glycine cleavage system T protein (aminomethyltransferase): gcvT.
Folinic acid => 5,10-Methenyltetrahydrofolate. ATP + Folinic acid + H+ <=> ADP + Orthophosphate + 5,10-Methenyltetrahydrofolate (R02301, EC 6.3.3.2). Catalysed by 5-formyltetrahydrofolate cyclo-ligase: PESP_a3029.
5,10-Methenyltetrahydrofolate => Tetrahydrofolate. 5'-Phosphoribosylglycinamide + 5,10-Methenyltetrahydrofolate + H2O <=> 5'-Phosphoribosyl-N-formylglycinamide + Tetrahydrofolate (R04326, EC 2.1.2.2). Catalysed by phosphoribosylglycinamide formyltransferase 1: purN (PESP_a1420).
10-Formyltetrahydrofolate => Tetrahydrofolate. 10-Formyltetrahydrofolate + H2O <=> Formate + Tetrahydrofolate (R00944, EC 3.5.1.10). Catalysed by formyltetrahydrofolate deformylase: purU (PESP_a2991).
10-Formyltetrahydrofolate <=> Tetrahydrofolate. 10-Formyltetrahydrofolate + 5'-Phosphoribosylglycinamide <=> Tetrahydrofolate + 5'-Phosphoribosyl-N-formylglycinamide (R04325, EC 2.1.2.2). Catalysed by phosphoribosylglycinamide formyltransferase 1: purN.
10-Formyltetrahydrofolate <=> Tetrahydrofolate. 10-Formyltetrahydrofolate + 1-(5'-Phosphoribosyl)-5-amino-4-imidazolecarboxamide <=> Tetrahydrofolate + 1-(5'-Phosphoribosyl)-5-formamido-4-imidazolecarboxamide (R04560, EC 2.1.2.3). Catalysed by phosphoribosylaminoimidazolecarboxamide formyltransferase / IMP cyclohydrolase: purH (PESP_a3451).
Folate => Tetrahydrofolate. Tetrahydrofolate + 2 NAD+ <=> Folate + 2 NADH + 2 H+ (R00937, EC 1.5.1.3). Catalysed by dihydrofolate reductase: folA.
Folate => Tetrahydrofolate. Tetrahydrofolate + 2 NADP+ <=> Folate + 2 NADPH + 2 H+ (R00940, EC 1.5.1.3). Catalysed by dihydrofolate reductase: folA.
Folate <=> Dihydrofolate. Dihydrofolate + NAD+ <=> Folate + NADH + H+ (R02235, EC 1.5.1.3). Catalysed by dihydrofolate reductase: folA.
Folate <=> Dihydrofolate. Dihydrofolate + NADP+ <=> Folate + NADPH + H+ (R02236, EC 1.5.1.3). Catalysed by dihydrofolate reductase: folA.

Other genes on the map:
gcvP (PESP_a3243): glycine dehydrogenase [K00281; EC 1.4.4.2]
pdhD (PESP_a2918): dihydrolipoamide dehydrogenase [K00382; EC 1.8.1.4]
pdhD (PESP_a3397): dihydrolipoamide dehydrogenase [K00382; EC 1.8.1.4]
gcvH (PESP_a3244): glycine cleavage system H protein [K02437]

The pathway described above: One carbon pool by folate - Pseudoalteromonas espejiana
KEGG pathway pea00670
Class: Metabolism > Metabolism of cofactors and vitamins

Modules complete in this genome:
Tetrahydrofolate biosynthesis, GTP => THF (M00126)
Betaine biosynthesis, choline => betaine (M00555)
Glycine cleavage system (M00621)
